Pathway: B cell receptor signaling pathway - Meriones unguiculatus (Mongolian gerbil)
KEGG pathway mun04662
Organism: Meriones unguiculatus (Mongolian gerbil) (Eukaryotes > Animals > Mammals > Rodents)
Genes are placed on KEGG's reference pathway by orthology. The organism may not use every step.
Class: Organismal Systems > Immune system

Interactions and regulation (reference wiring, genes placed by orthology)
- Key: -> activation, -| inhibition, => induced expression, =| repressed expression, --- binding, -+- dissociation, ..> indirect effect, -/- lost interaction, ... state change.
- Lyn phosphorylates Cd79a, Cd79b, Btk, Syk and Cd19
- Lyn -> Dapp1 (phosphorylation)
- Lyn -> Bank1
- Syk phosphorylates Blnk and Plcg2
- Syk -> Pik3ap1 (phosphorylation)
- Blnk --- Btk; Grb2
- Btk phosphorylates Plcg2
- Plcg2 --- Blnk
- Plcg2 is linked to Rasgrp3 and Prkcb via Diacylglycerol
- Plcg2 -> D-myo-Inositol 1,4,5-trisphosphate
- Prkcb -> Card11 (phosphorylation)
- Rasgrp3 -> Hras group (Hras, Kras, Nras, 110544642 [NRAS])
- Hras group ..> Fos/Jun
- Hras group -> Raf1
- Raf1 -> Map2k1/Map2k2 (phosphorylation)
- Map2k1/Map2k2 -> Mapk3/Mapk1 (phosphorylation)
- Mapk3/Mapk1 -> Fos/Jun (phosphorylation)
- Grb2 --- Sos1/Sos2
- Sos1/Sos2 -> Rasgrp3
- Pik3ap1 --- Pik3cb group (Pik3cb, Pik3ca, Pik3cd, Pik3r2, Pik3r1, Pik3r3)
- Pik3cb group is linked to Akt2/Akt1/Akt3 via Phosphatidylinositol-3,4,5-trisphosphate
- Akt2/Akt1/Akt3 -| Gsk3b (phosphorylation)
- Akt2/Akt1/Akt3 phosphorylates the complex of Ikbkb + Ikbkg + Chuk/110544653 [IKBKA]
- Dapp1 -> Rac1/Rac2/Rac3
- Bank1 --- Plcg2
- Cd19 -> Pik3cb group; Vav1/Vav3/Vav2
- Ptpn6 --- 110539575 [LILR] group (110539575 [LILR], 110542256 [LILR], 110544129 [LILR], 110544828 [LILR], 110556009 [LILR]); Cd22; Cd72
- Ptpn6 -| Btk; Syk (dephosphorylation)
- Blk --- Bank1
- Blk -> Plcg2 (phosphorylation)
- Vav1/Vav3/Vav2 --- Blnk
- Vav1/Vav3/Vav2 -> Rac1/Rac2/Rac3
- Calcium cation -> Ppp3cc group (Ppp3cc, Ppp3cb, Ppp3ca, Ppp3r1, Ppp3r2)
- Ppp3cc group dephosphorylates Nfatc2/Nfatc1/Nfatc3
- Inpp5d/Inppl1 --- Fcgr2b
- Inpp5d/Inppl1 -| Phosphatidylinositol-3,4,5-trisphosphate (dephosphorylation)
- the complex of Malt1 + Bcl10 + Card11 -> Ikbkg (ubiquitination)
- Ikbkb phosphorylates Nfkbib/Nfkbia/Nfkbie
- Nfkbib/Nfkbia/Nfkbie -+- Nfkb1/Rela

Genes
- Pik3cb (110548394): phosphatidylinositol 4,5-bisphosphate 3-kinase catalytic subunit beta isoform isoform X1 [K00922; EC 2.7.1.153]
- Pik3ca (110556252): phosphatidylinositol 4,5-bisphosphate 3-kinase catalytic subunit alpha isoform [K00922; EC 2.7.1.153]
- Pik3cd (110565112): phosphatidylinositol 4,5-bisphosphate 3-kinase catalytic subunit delta isoform isoform X1 [K00922; EC 2.7.1.153]
- Nfkb1 (110558602): nuclear factor NF-kappa-B p105 subunit isoform X2 [K02580]
- Nfkbib (110552558): NF-kappa-B inhibitor beta isoform X1 [K02581]
- Pik3r2 (110549145): phosphatidylinositol 3-kinase regulatory subunit beta [K02649]
- Pik3r1 (110553683): phosphatidylinositol 3-kinase regulatory subunit alpha isoform X1 [K02649]
- Pik3r3 (110563512): phosphatidylinositol 3-kinase regulatory subunit gamma isoform X1 [K02649]
- Hras (110553931): GTPase HRas isoform X1 [K02833]
- Gsk3b (110555390): glycogen synthase kinase-3 beta isoform X4 [K03083; EC 2.7.11.26]
- Inpp5d (110552950): phosphatidylinositol 3,4,5-trisphosphate 5-phosphatase 1 isoform X1 [K03084; EC 3.1.3.86]
- Sos1 (110547073): son of sevenless homolog 1 isoform X1 [K03099]
- Sos2 (110556913): son of sevenless homolog 2 isoform X1 [K03099]
- Ppp3cc (110551668): serine/threonine-protein phosphatase 2B catalytic subunit gamma isoform isoform X2 [K04348; EC 3.1.3.16]
- Ppp3cb (110551992): serine/threonine-protein phosphatase 2B catalytic subunit beta isoform isoform X4 [K04348; EC 3.1.3.16]
- Ppp3ca (110555973): protein phosphatase 3 catalytic subunit alpha isoform X1 [K04348; EC 3.1.3.16]
- Grb2 (110547825): growth factor receptor-bound protein 2 [K04364]
- Raf1 (110550814): RAF proto-oncogene serine/threonine-protein kinase isoform X2 [K04366; EC 2.7.11.1]
- Map2k1 (110559000): dual specificity mitogen-activated protein kinase kinase 1 [K04368; EC 2.7.12.2]
- Map2k2 (110555605): dual specificity mitogen-activated protein kinase kinase 2 isoform X1 [K04369; EC 2.7.12.2]
- Mapk3 (110547978): mitogen-activated protein kinase 3 [K04371; EC 2.7.11.24]
- Mapk1 (110553796): mitogen-activated protein kinase 1 isoform X2 [K04371; EC 2.7.11.24]
- Fos (110546962): protein c-Fos [K04379]
- Rac1 (110557417): ras-related C3 botulinum toxin substrate 1 isoform X1 [K04392]
- Nfatc1 (110550273): nuclear factor of activated T-cells, cytoplasmic 1 isoform X1 [K04446]
- Jun (110559727): transcription factor Jun [K04448]
- Akt2 (110556719): RAC-beta serine/threonine-protein kinase isoform X1 [K04456; EC 2.7.11.1]
- Akt1 (110558966): RAC-alpha serine/threonine-protein kinase [K04456; EC 2.7.11.1]
- Akt3 (110564898): RAC-gamma serine/threonine-protein kinase isoform X1 [K04456; EC 2.7.11.1]
- 110544653: LOW QUALITY PROTEIN: inhibitor of nuclear factor kappa-B kinase subunit alpha-like [K04467; EC 2.7.11.10]
- Chuk (110552966): inhibitor of nuclear factor kappa-B kinase subunit alpha isoform X1 [K04467; EC 2.7.11.10]
- Nfkbia (110562401): NF-kappa-B inhibitor alpha [K04734]
- Rela (110549347): transcription factor p65 isoform X1 [K04735]
- Ptpn6 (110548584): tyrosine-protein phosphatase non-receptor type 6 isoform X1 [K05697; EC 3.1.3.48]
- Vav1 (110545611): proto-oncogene vav isoform X1 [K05730]
- Vav3 (110547752): guanine nucleotide exchange factor VAV3 isoform X1 [K05730]
- Vav2 (110557506): guanine nucleotide exchange factor VAV2 isoform X1 [K05730]
- Lyn (110541812): tyrosine-protein kinase Lyn isoform X1 [K05854; EC 2.7.10.2]
- Syk (110552352): tyrosine-protein kinase SYK isoform X1 [K05855; EC 2.7.10.2]
- Plcg2 (110550263): 1-phosphatidylinositol 4,5-bisphosphate phosphodiesterase gamma-2 [K05859; EC 3.1.4.11]
- Nfkbie (110555836): NF-kappa-B inhibitor epsilon isoform X1 [K05872]
- Ppp3r1 (110558957): calcineurin subunit B type 1 [K06268]
- Ppp3r2 (110561325): calcineurin subunit B type 2 [K06268]
- Cd19 (110548014): B-lymphocyte antigen CD19 isoform X1 [K06465]
- Cd22 (110551569): B-cell receptor CD22 isoform X1 [K06467]
- Cd72 (110561890): B-cell differentiation antigen CD72 isoform X1 [K06504]
- Cd79a (110566355): B-cell antigen receptor complex-associated protein alpha chain [K06506]
- Cd79b (110547059): B-cell antigen receptor complex-associated protein beta chain [K06507]
- Cd81 (110546714): CD81 antigen [K06508]
- 110539575: LOW QUALITY PROTEIN: leukocyte immunoglobulin-like receptor subfamily A member 5 [K06512]
- 110542256: leukocyte immunoglobulin-like receptor subfamily A member 5 [K06512]
- 110544129: leukocyte immunoglobulin-like receptor subfamily B member 3 isoform X1 [K06512]
- 110544828: leukocyte immunoglobulin-like receptor subfamily A member 6 isoform X1 [K06512]
- 110556009: leukocyte immunoglobulin-like receptor subfamily B member 3 isoform X1 [K06512]
- Ikbkb (110556613): inhibitor of nuclear factor kappa-B kinase subunit beta isoform X1 [K07209; EC 2.7.11.10]
- Ikbkg (110562528): NF-kappa-B essential modulator isoform X3 [K07210]
- Card11 (110554731): caspase recruitment domain-containing protein 11 [K07367]
- Bcl10 (110558307): B-cell lymphoma/leukemia 10 [K07368]
- Malt1 (110546634): mucosa-associated lymphoid tissue lymphoma translocation protein 1 isoform X1 [K07369; EC 3.4.22.-]
- Btk (110541656): tyrosine-protein kinase BTK [K07370; EC 2.7.10.2]
- Blnk (110546295): B-cell linker protein [K07371]
- Kras (110558913): GTPase KRas isoform X1 [K07827]
- 110544642: GTPase NRas [K07828]
- Nras (110544765): GTPase NRas [K07828]
- Rac2 (110548466): ras-related C3 botulinum toxin substrate 2 [K07860]
- Rac3 (110548820): ras-related C3 botulinum toxin substrate 3 [K07861]
- Blk (110561868): tyrosine-protein kinase Blk [K08890; EC 2.7.10.2]
- Dapp1 (110562146): dual adapter for phosphotyrosine and 3-phosphotyrosine and 3-phosphoinositide [K12229]
- Pik3ap1 (110556649): phosphoinositide 3-kinase adapter protein 1 isoform X1 [K12230]
- Rasgrp3 (110562664): ras guanyl-releasing protein 3 [K12362]
- Fcgr2b (110554428): low affinity immunoglobulin gamma Fc region receptor II-b isoform X2 [K12560]
- Inppl1 (110550789): phosphatidylinositol 3,4,5-trisphosphate 5-phosphatase 2 [K15909; EC 3.1.3.86]
- Nfatc2 (110547352): nuclear factor of activated T-cells, cytoplasmic 2 isoform X1 [K17332]
- Nfatc3 (110545902): nuclear factor of activated T-cells, cytoplasmic 3 isoform X1 [K17333]
- Prkcb (110559612): protein kinase C beta type isoform X1 [K19662; EC 2.7.11.13]
- Bank1 (110560860): B-cell scaffold protein with ankyrin repeats [K26239]
